Presynaptic phase of homologous DNA pairing and strand exchange

Organism: Schizosaccharomyces pombe
Source: Reactome R-SPO-5693616

Inferred computationally, by protein orthology, from the curated human pathway; names of forms and residue numbers follow that pathway's proteins.

PMID: 20729859, 20729858, 23810717, 15665856, 23149936, 20729832, 15703751, 18317453, 11751635

Part of: Homologous DNA Pairing and Strand Exchange

Steps:

1. CHEK1 phosphorylates RAD51
Inputs: RAD51 + ATP
Outputs: ADP + p-T309-RAD51 (rad51)
Compartment: nucleoplasm
Catalysed by: Homologues of p-S317,S345-CHEK1, protein serine/threonine kinase activity (EC 2.7.11.-)
Where:
  p-T309-RAD51 (rad51): with O-phospho-L-threonine at 309
  Homologues of p-S317,S345-CHEK1 = any of p-S317,S345-CHEK1 (hal4), p-S317,S345-CHEK1 (oca2)
  p-S317,S345-CHEK1 (hal4): with O-phospho-L-serine at 317, O-phospho-L-serine at 345
  p-S317,S345-CHEK1 (oca2): with O-phospho-L-serine at 317, O-phospho-L-serine at 345
PMID: 15665856

Participating genes (3): hal4, oca2, rad51